Glycosphingolipid biosynthesis - globo and isoglobo series - Tigriopus californicus (tidepool copepod)
KEGG pathway tcf00603
Organism: Tigriopus californicus (tidepool copepod) (Eukaryotes > Animals > other Arthropods > Crustaceans)
The steps and any description are KEGG's general ones. This genome's genes are matched to them by orthology.
Only part of this genome's gene assignments is listed here.
Class: Metabolism > Glycan biosynthesis and metabolism

Reactions
  Lactosylceramide => Globotriaosylceramide. UDP-D-galactose + Lactosylceramide <=> UDP + Globotriaosylceramide (R05960, EC 2.4.1.228). Catalysed by lactosylceramide 4-alpha-galactosyltransferase: 131881666.
  Globotriaosylceramide => Lactosylceramide. H2O + Globotriaosylceramide <=> D-Galactose + Lactosylceramide (R05961, EC 3.2.1.22). Catalysed by alpha-galactosidase: 131883741.
  Globoside => Globotriaosylceramide. H2O + Globoside <=> N-Acetyl-D-galactosamine + Globotriaosylceramide (R05963, EC 3.2.1.52). Catalysed by hexosaminidase: 131879387, 131879556, 131879884, 131881381, 131883337, 131883867, 131886069, 131890207.
  Globoside => Galactosylgloboside. UDP-D-galactose + Globoside <=> UDP + Galactosylgloboside (R05964, EC 2.4.1.-). Catalysed by beta-1,3-galactosyltransferase 5: 131890598.
  (Gal)4 (GalNAc)1 (Glc)1 (GlcNAc)1 (Cer)1 => (Gal)4 (GalNAc)1 (Glc)1 (GlcNAc)1 (LFuc)1 (Cer)1. GDP-L-fucose + G00103 <=> GDP + G00104 (R05904, EC 2.4.1.152). Catalysed by 4-galactosyl-N-acetylglucosaminide 3-alpha-L-fucosyltransferase: 131882664.
  Galactosylgloboside => Globo-H. GDP-L-fucose + Galactosylgloboside <=> GDP + Globo-H (R05968, EC 2.4.1.69). Catalysed by galactoside 2-L-fucosyltransferase 1/2: 131877363, 131877909, 131883310, 131883353, 131884204, 131885589, 131885628, 131887743, 131888597, 131888932, 131889071.
  Globoside => IV4-alpha-Gal-Gb4Cer. UDP-D-galactose + Globoside <=> UDP + IV4-alpha-Gal-Gb4Cer (R11376, EC 2.4.1.228). Catalysed by lactosylceramide 4-alpha-galactosyltransferase: 131881666.
  NORint => NOR2 antigen. UDP-D-galactose + NORint <=> UDP + NOR2 antigen (R11377, EC 2.4.1.228). Catalysed by lactosylceramide 4-alpha-galactosyltransferase: 131881666.
